Pathway: Pentose and glucuronate interconversions - Alteracholeplasma palmae
KEGG pathway apal00040
Organism: Alteracholeplasma palmae (Prokaryotes > Bacteria > Mycoplasmatota > Acholeplasma)
Genes are placed on KEGG's reference pathway by orthology. The organism may not use every step.
Class: Metabolism > Carbohydrate metabolism

Glucuronate degradation, glucuronate => pyruvate + glyceraldehyde-3P (module M00061, complete in this genome):
1. D-Glucuronate <=> D-Fructuronate (R01482, EC 5.3.1.12). Catalysed by glucuronate isomerase: uxaC (BN85405110).
2. D-Fructuronate <=> D-Mannonate. D-Mannonate + NAD+ <=> D-Fructuronate + NADH + H+ (R02454, EC 1.1.1.57). Catalysed by fructuronate reductase: BN85403810.
3. D-Mannonate <=> 2-Dehydro-3-deoxy-D-gluconate. D-Mannonate <=> 2-Dehydro-3-deoxy-D-gluconate + H2O (R05606, EC 4.2.1.8). Catalysed by mannonate dehydratase: uxuA (BN85403800).
4. 2-Dehydro-3-deoxy-D-gluconate <=> 2-Dehydro-3-deoxy-6-phospho-D-gluconate. ATP + 2-Dehydro-3-deoxy-D-gluconate <=> ADP + 2-Dehydro-3-deoxy-6-phospho-D-gluconate (R01541, EC 2.7.1.45). Catalysed by 2-dehydro-3-deoxygluconokinase: kdgK (BN85406230), BN85406250.
5. 2-Dehydro-3-deoxy-6-phospho-D-gluconate <=> Pyruvate + D-Glyceraldehyde 3-phosphate. 2-Dehydro-3-deoxy-6-phospho-D-gluconate <=> D-Glyceraldehyde 3-phosphate + Pyruvate (R05605, EC 4.1.2.14). Catalysed by 2-dehydro-3-deoxyphosphogluconate aldolase / (4S)-4-hydroxy-2-oxoglutarate aldolase: eda (BN85406220).

Galacturonate degradation, bacteria, galacturonate => pyruvate + glyceraldehyde-3P (module M00631, complete in this genome):
1. D-Galacturonate <=> D-Tagaturonate (R01983, EC 5.3.1.12). Catalysed by glucuronate isomerase: uxaC.
2. D-Tagaturonate => D-Altronate. D-Altronate + NAD+ <=> D-Tagaturonate + NADH + H+ (R02555, EC 1.1.1.58). Catalysed by tagaturonate reductase: uxaB (BN85405090).
3. D-Altronate => 2-Dehydro-3-deoxy-D-gluconate. D-Altronate <=> 2-Dehydro-3-deoxy-D-gluconate + H2O (R01540, EC 4.2.1.7). Catalysed by altronate hydrolase: uxaA (BN85405100).
4. 2-Dehydro-3-deoxy-D-gluconate <=> 2-Dehydro-3-deoxy-6-phospho-D-gluconate. Reaction R01541 (kdgK, BN85406250), as in step 4 of module M00061.
5. 2-Dehydro-3-deoxy-6-phospho-D-gluconate <=> Pyruvate + D-Glyceraldehyde 3-phosphate. Reaction R05605 (eda), as in step 5 of module M00061.

Further reactions:
- D-Xylulose <=> D-Xylulose 5-phosphate. ATP + D-Xylulose <=> ADP + D-Xylulose 5-phosphate (R01639, EC 2.7.1.17). Catalysed by xylulokinase: xylB (BN85406470).
- Pectin => Pectate. Pectin + n H2O <=> n Methanol + Pectate (R02362, EC 3.1.1.11). Catalysed by pectinesterase: BN85409490.
- D-Glucose 1-phosphate => UDP-glucose. UTP + D-Glucose 1-phosphate <=> Diphosphate + UDP-glucose (R00289, EC 2.7.7.9). Catalysed by UTP--glucose-1-phosphate uridylyltransferase: galU (BN85407730).
- 3-Dehydro-L-gulonate <=> (4R,5S)-4,5,6-Trihydroxy-2,3-dioxohexanoate. 3-Dehydro-L-gulonate + NAD+ <=> (4R,5S)-4,5,6-Trihydroxy-2,3-dioxohexanoate + NADH + H+ (R02637, EC 1.1.1.130). Catalysed by 3-dehydro-L-gulonate 2-dehydrogenase: BN85403770.
- 3-Dehydro-L-gulonate <=> (4R,5S)-4,5,6-Trihydroxy-2,3-dioxohexanoate. 3-Dehydro-L-gulonate + NADP+ <=> (4R,5S)-4,5,6-Trihydroxy-2,3-dioxohexanoate + NADPH + H+ (R02639, EC 1.1.1.130). Catalysed by 3-dehydro-L-gulonate 2-dehydrogenase: BN85403770.
- D-Xylose <=> D-Xylulose (R01432, EC 5.3.1.5). Catalysed by xylose isomerase: xylA (BN85406460).
- Pectate => 4-(4-Deoxy-alpha-D-gluc-4-enuronosyl)-D-galacturonate. Pectate <=> 4-(4-Deoxy-alpha-D-gluc-4-enuronosyl)-D-galacturonate + Pectate (R02361, EC 4.2.2.2). Catalysed by pectate lyase: BN85408950.
- 5-Dehydro-4-deoxy-D-glucuronate <=> (4S)-4,6-Dihydroxy-2,5-dioxohexanoate (R04383, EC 5.3.1.17). Catalysed by 4-deoxy-L-threo-5-hexosulose-uronate ketol-isomerase: kduI (BN85406280).
- 2-Dehydro-3-deoxy-D-gluconate <=> (4S)-4,6-Dihydroxy-2,5-dioxohexanoate. 2-Dehydro-3-deoxy-D-gluconate + NAD+ <=> (4S)-4,6-Dihydroxy-2,5-dioxohexanoate + NADH + H+ (R01542, EC 1.1.1.127). Catalysed by 2-dehydro-3-deoxy-D-gluconate 5-dehydrogenase: fabG (BN85406290).
- D-Ribulose 5-phosphate <=> D-Xylulose 5-phosphate (R01529, EC 5.1.3.1). Catalysed by ribulose-phosphate 3-epimerase: rpe (BN85404080).

Modules complete in this genome:
- Glucuronate degradation, glucuronate => pyruvate + glyceraldehyde-3P (M00061)
- Galacturonate degradation, bacteria, galacturonate => pyruvate + glyceraldehyde-3P (M00631)
